Pathway: Purine metabolism - Desulfomonile tiedjei
KEGG pathway dti00230
Organism: Desulfomonile tiedjei (Prokaryotes > Bacteria > Thermodesulfobacteriota > Desulfomonile)
Projected from a reference pathway through KEGG orthologs, so not all of it need apply to this organism.
Class: Metabolism > Nucleotide metabolism

## Adenine ribonucleotide degradation, AMP => Urate (module M00958, complete in this genome)
Step 1: AMP => IMP. Reaction R00181. No gene is listed for this step.
Step 2: IMP => Inosine. IMP + H2O <=> Inosine + Orthophosphate (R01126, EC 3.1.3.5). Catalysed by 5'/3'-nucleotidase: Desti_3627; 5'-nucleotidase / UDP-sugar diphosphatase: Desti_3770.
Step 3: From the substrate of step 1: AMP => Adenosine. AMP + H2O <=> Adenosine + Orthophosphate (R00183, EC 3.1.3.5). Catalysed by 5'/3'-nucleotidase: Desti_3627; 5'-nucleotidase / UDP-sugar diphosphatase: Desti_3770.
Step 4: Adenosine => Inosine. Adenosine + H2O <=> Inosine + Ammonia (R01560, EC 3.5.4.4). Catalysed by purine-nucleoside/S-methyl-5'-thioadenosine phosphorylase / adenosine deaminase: Desti_1289.
Step 5: Inosine <=> Hypoxanthine. Inosine + Orthophosphate <=> Hypoxanthine + alpha-D-Ribose 1-phosphate (R01863, EC 2.4.2.1). Catalysed by purine-nucleoside phosphorylase: Desti_3208; purine-nucleoside/S-methyl-5'-thioadenosine phosphorylase / adenosine deaminase: Desti_1289.
Step 6: Hypoxanthine => Xanthine. Hypoxanthine + NAD+ + H2O <=> Xanthine + NADH + H+ (R01768, EC 1.17.1.4). Catalysed by xanthine dehydrogenase molybdenum-binding subunit: Desti_2396; xanthine dehydrogenase YagR molybdenum-binding subunit: Desti_0645; xanthine dehydrogenase YagS FAD-binding subunit: Desti_0646, Desti_3923; xanthine dehydrogenase FAD-binding subunit: Desti_1814, Desti_2398, Desti_4816; xanthine dehydrogenase YagT iron-sulfur-binding subunit: Desti_0647, Desti_3921.
Step 7: Xanthine => Urate. Xanthine + NAD+ + H2O <=> Urate + NADH + H+ (R02103, EC 1.17.1.4). Catalysed by xanthine dehydrogenase molybdenum-binding subunit: Desti_2396; xanthine dehydrogenase YagR molybdenum-binding subunit: Desti_0645; xanthine dehydrogenase YagS FAD-binding subunit: Desti_0646, Desti_3923; xanthine dehydrogenase FAD-binding subunit: Desti_1814, Desti_2398, Desti_4816; xanthine dehydrogenase YagT iron-sulfur-binding subunit: Desti_0647, Desti_3921.

## Guanine ribonucleotide biosynthesis, IMP => GDP,GTP (module M00050, complete in this genome)
Step 1: IMP => Xanthosine 5'-phosphate. IMP + NAD+ + H2O <=> Xanthosine 5'-phosphate + NADH + H+ (R01130, EC 1.1.1.205). Catalysed by IMP dehydrogenase: Desti_4620.
Step 2: Xanthosine 5'-phosphate => GMP. ATP + Xanthosine 5'-phosphate + Ammonia <=> AMP + Diphosphate + GMP (R01230, EC 6.3.5.2). Catalysed by GMP synthase (glutamine-hydrolysing): Desti_0549, Desti_2768, Desti_2856. Alternatively: ATP + Xanthosine 5'-phosphate + L-Glutamine + H2O <=> AMP + Diphosphate + GMP + L-Glutamate (R01231, EC 6.3.5.2). Catalysed by GMP synthase (glutamine-hydrolysing): Desti_0549, Desti_2768, Desti_2856.
Step 3: GMP <=> GDP. ATP + GMP <=> ADP + GDP (R00332, EC 2.7.4.8). Catalysed by guanylate kinase: Desti_3886.
Step 4: GDP <=> GTP. ATP + GDP <=> ADP + GTP (R00330, EC 2.7.4.6). Catalysed by nucleoside-diphosphate kinase: Desti_1125.

## Adenine ribonucleotide biosynthesis, IMP => ADP,ATP (module M00049, complete in this genome)
Step 1: IMP => N6-(1,2-Dicarboxyethyl)-AMP. GTP + IMP + L-Aspartate <=> GDP + Orthophosphate + N6-(1,2-Dicarboxyethyl)-AMP (R01135, EC 6.3.4.4). Catalysed by adenylosuccinate synthase: Desti_3346.
Step 2: N6-(1,2-Dicarboxyethyl)-AMP => AMP. N6-(1,2-Dicarboxyethyl)-AMP <=> Fumarate + AMP (R01083, EC 4.3.2.2). Catalysed by adenylosuccinate lyase: Desti_1449.
Step 3: AMP <=> ADP. ATP + AMP <=> 2 ADP (R00127, EC 2.7.4.3). Catalysed by adenylate kinase: Desti_5283.
Step 4: ADP <=> ATP. ATP + NDP <=> ADP + Nucleoside triphosphate (R00331, EC 2.7.4.6). Catalysed by nucleoside-diphosphate kinase: Desti_1125.

## De novo purine biosynthesis, PRPP + glutamine => IMP (module M00048, partly present)
Step 1: 5-Phospho-alpha-D-ribose 1-diphosphate + L-Glutamine => 5-Phosphoribosylamine. 5-Phosphoribosylamine + Diphosphate + L-Glutamate <=> L-Glutamine + 5-Phospho-alpha-D-ribose 1-diphosphate + H2O (R01072, EC 2.4.2.14). Catalysed by amidophosphoribosyltransferase: Desti_3127.
Step 2: 5-Phosphoribosylamine => 5'-Phosphoribosylglycinamide. ATP + 5-Phosphoribosylamine + Glycine <=> ADP + Orthophosphate + 5'-Phosphoribosylglycinamide (R04144, EC 6.3.4.13). Catalysed by phosphoribosylamine---glycine ligase: Desti_4679.
Step 3: 5'-Phosphoribosylglycinamide => 5'-Phosphoribosyl-N-formylglycinamide. 10-Formyltetrahydrofolate + 5'-Phosphoribosylglycinamide <=> Tetrahydrofolate + 5'-Phosphoribosyl-N-formylglycinamide (R04325, EC 2.1.2.2). Catalysed by phosphoribosylglycinamide formyltransferase 1: Desti_5520.
Step 4: 5'-Phosphoribosyl-N-formylglycinamide => 2-(Formamido)-N1-(5'-phosphoribosyl)acetamidine. ATP + 5'-Phosphoribosyl-N-formylglycinamide + L-Glutamine + H2O <=> ADP + Orthophosphate + 2-(Formamido)-N1-(5'-phosphoribosyl)acetamidine + L-Glutamate (R04463, EC 6.3.5.3). Catalysed by phosphoribosylformylglycinamidine synthase subunit PurQ / glutaminase: Desti_2762; phosphoribosylformylglycinamidine synthase subunit PurSL: Desti_1422.
Step 5: 2-(Formamido)-N1-(5'-phosphoribosyl)acetamidine => Aminoimidazole ribotide. ATP + 2-(Formamido)-N1-(5'-phosphoribosyl)acetamidine <=> ADP + Orthophosphate + Aminoimidazole ribotide (R04208, EC 6.3.3.1). Catalysed by phosphoribosylformylglycinamidine cyclo-ligase: Desti_3210.
Step 6: Aminoimidazole ribotide => 5-Carboxyamino-1-(5-phospho-D-ribosyl)imidazole. Reaction R07404. No gene is listed for this step.
Step 7: 5-Carboxyamino-1-(5-phospho-D-ribosyl)imidazole <=> 1-(5-Phospho-D-ribosyl)-5-amino-4-imidazolecarboxylate (R07405, EC 5.4.99.18). Catalysed by 5-(carboxyamino)imidazole ribonucleotide mutase: Desti_1130.
Step 8: 1-(5-Phospho-D-ribosyl)-5-amino-4-imidazolecarboxylate <=> 1-(5'-Phosphoribosyl)-5-amino-4-(N-succinocarboxamide)-imidazole. ATP + 1-(5-Phospho-D-ribosyl)-5-amino-4-imidazolecarboxylate + L-Aspartate <=> ADP + Orthophosphate + 1-(5'-Phosphoribosyl)-5-amino-4-(N-succinocarboxamide)-imidazole (R04591, EC 6.3.2.6). Catalysed by phosphoribosylaminoimidazole-succinocarboxamide synthase: Desti_5529.
Step 9: 1-(5'-Phosphoribosyl)-5-amino-4-(N-succinocarboxamide)-imidazole <=> 1-(5'-Phosphoribosyl)-5-amino-4-imidazolecarboxamide. 1-(5'-Phosphoribosyl)-5-amino-4-(N-succinocarboxamide)-imidazole <=> Fumarate + 1-(5'-Phosphoribosyl)-5-amino-4-imidazolecarboxamide (R04559, EC 4.3.2.2). Catalysed by adenylosuccinate lyase: Desti_1449.
Step 10: 1-(5'-Phosphoribosyl)-5-amino-4-imidazolecarboxamide => 1-(5'-Phosphoribosyl)-5-formamido-4-imidazolecarboxamide. 10-Formyltetrahydrofolate + 1-(5'-Phosphoribosyl)-5-amino-4-imidazolecarboxamide <=> Tetrahydrofolate + 1-(5'-Phosphoribosyl)-5-formamido-4-imidazolecarboxamide (R04560, EC 2.1.2.3). Catalysed by phosphoribosylaminoimidazolecarboxamide formyltransferase / IMP cyclohydrolase: Desti_5022.
Step 11: 1-(5'-Phosphoribosyl)-5-formamido-4-imidazolecarboxamide <=> IMP. IMP + H2O <=> 1-(5'-Phosphoribosyl)-5-formamido-4-imidazolecarboxamide (R01127, EC 3.5.4.10). Catalysed by phosphoribosylaminoimidazolecarboxamide formyltransferase / IMP cyclohydrolase: Desti_5022.

## Deoxyribonucleotide biosynthesis, ADP/GDP/CDP/UDP => dATP/dGTP/dCTP/dUTP (module M00053, partly present)
Step 1: ADP => dADP. dADP + Thioredoxin disulfide + H2O <=> Thioredoxin + ADP (R02017, EC 1.17.4.1). Catalysed by ribonucleoside-diphosphate reductase alpha chain: Desti_3807.
Step 2: dADP <=> dATP. ATP + dADP <=> ADP + dATP (R01137, EC 2.7.4.6). Catalysed by nucleoside-diphosphate kinase: Desti_1125.
Step 3: New starting compound: GDP => dGDP. dGDP + Thioredoxin disulfide + H2O <=> GDP + Thioredoxin (R02019, EC 1.17.4.1). Catalysed by ribonucleoside-diphosphate reductase alpha chain: Desti_3807.
Step 4: dGDP <=> dGTP. ATP + dGDP <=> ADP + dGTP (R01857, EC 2.7.4.6). Catalysed by nucleoside-diphosphate kinase: Desti_1125.
Step 5: New starting compound: CDP => dCDP. dCDP + Thioredoxin disulfide + H2O <=> Thioredoxin + CDP (R02024, EC 1.17.4.1). Catalysed by ribonucleoside-diphosphate reductase alpha chain: Desti_3807.
Step 6: dCDP => dCTP. ATP + dCDP <=> ADP + dCTP (R02326, EC 2.7.4.6). Catalysed by nucleoside-diphosphate kinase: Desti_1125.
Step 7: New starting compound: UDP => dUDP. dUDP + Thioredoxin disulfide + H2O <=> Thioredoxin + UDP (R02018, EC 1.17.4.1). Catalysed by ribonucleoside-diphosphate reductase alpha chain: Desti_3807.
Step 8: dUDP => dUTP. ATP + dUDP <=> ADP + dUTP (R02331, EC 2.7.4.6). Catalysed by nucleoside-diphosphate kinase: Desti_1125.

## Guanine ribonucleotide degradation, GMP => Urate (module M00959, partly present)
Step 1: GMP => Guanosine. GMP + H2O <=> Guanosine + Orthophosphate (R01227, EC 3.1.3.5). Catalysed by 5'/3'-nucleotidase: Desti_3627; 5'-nucleotidase / UDP-sugar diphosphatase: Desti_3770.
Step 2: Guanosine <=> Guanine. Guanosine + Orthophosphate <=> Guanine + alpha-D-Ribose 1-phosphate (R02147, EC 2.4.2.1). Catalysed by purine-nucleoside phosphorylase: Desti_3208; purine-nucleoside/S-methyl-5'-thioadenosine phosphorylase / adenosine deaminase: Desti_1289.
Step 3: Guanine => Xanthine. Reaction R01676. No gene is listed for this step.
Step 4: Xanthine => Urate. Reaction R02103 (Desti_2396, Desti_0645, Desti_0646, Desti_3923, Desti_1814, Desti_2398, Desti_4816, Desti_0647, Desti_3921), as in step 7 of module M00958.

## Further reactions
* D-Ribose 5-phosphate => 5-Phospho-alpha-D-ribose 1-diphosphate. ATP + D-Ribose 5-phosphate <=> AMP + 5-Phospho-alpha-D-ribose 1-diphosphate (R01049, EC 2.7.6.1). Catalysed by ribose-phosphate pyrophosphokinase: Desti_3773.
* Adenine => Hypoxanthine. Adenine + H2O <=> Hypoxanthine + Ammonia (R01244, EC 3.5.4.2). Catalysed by adenine deaminase: Desti_4274.
* Hypoxanthine => IMP. IMP + Diphosphate <=> Hypoxanthine + 5-Phospho-alpha-D-ribose 1-diphosphate (R01132, EC 2.4.2.8). Catalysed by hypoxanthine phosphoribosyltransferase: Desti_2859.
* Adenine <=> Deoxyadenosine. Deoxyadenosine + Orthophosphate <=> Adenine + 2-Deoxy-D-ribose 1-phosphate (R02557, EC 2.4.2.1). Catalysed by purine-nucleoside phosphorylase: Desti_3208.
* dAMP <=> dADP. ATP + dAMP <=> ADP + dADP (R01547, EC 2.7.4.3). Catalysed by adenylate kinase: Desti_5283.
* dAMP <=> Deoxyadenosine. dAMP + H2O <=> Deoxyadenosine + Orthophosphate (R02088, EC 3.1.3.5). Catalysed by 5'/3'-nucleotidase: Desti_3627; 5'-nucleotidase / UDP-sugar diphosphatase: Desti_3770.
* Deoxyinosine <=> Hypoxanthine. Deoxyinosine + Orthophosphate <=> Hypoxanthine + 2-Deoxy-D-ribose 1-phosphate (R02748, EC 2.4.2.1). Catalysed by purine-nucleoside phosphorylase: Desti_3208.
* Adenosine <=> AMP. ATP + Adenosine <=> ADP + AMP (R00185, EC 2.7.1.20). Catalysed by adenosine kinase: Desti_1062.
* Adenosine <=> Adenine. Adenosine + Orthophosphate <=> Adenine + alpha-D-Ribose 1-phosphate (R01561, EC 2.4.2.1). Catalysed by purine-nucleoside phosphorylase: Desti_3208; purine-nucleoside/S-methyl-5'-thioadenosine phosphorylase / adenosine deaminase: Desti_1289.
* Xanthine => Xanthosine 5'-phosphate. Xanthosine 5'-phosphate + Diphosphate <=> Xanthine + 5-Phospho-alpha-D-ribose 1-diphosphate (R02142, EC 2.4.2.8). Catalysed by hypoxanthine phosphoribosyltransferase: Desti_2859.
* Xanthosine 5'-phosphate => Xanthosine. Xanthosine 5'-phosphate + H2O <=> Xanthosine + Orthophosphate (R02719, EC 3.1.3.5). Catalysed by 5'/3'-nucleotidase: Desti_3627; 5'-nucleotidase / UDP-sugar diphosphatase: Desti_3770.
* Xanthosine <=> Xanthine. Xanthosine + Orthophosphate <=> Xanthine + alpha-D-Ribose 1-phosphate (R02297, EC 2.4.2.1). Catalysed by purine-nucleoside phosphorylase: Desti_3208.
* ADP => P1,P4-Bis(5'-adenosyl)tetraphosphate. ADP + ATP <=> Orthophosphate + P1,P4-Bis(5'-adenosyl)tetraphosphate (R00126, EC 2.7.7.53). Catalysed by ATP adenylyltransferase: Desti_4015.
* ATP => AMP. ATP + H2O <=> AMP + Diphosphate (R00087, EC 3.6.1.9). Catalysed by nucleoside triphosphate diphosphatase: Desti_3787.
* ATP => 3',5'-Cyclic AMP. ATP <=> 3',5'-Cyclic AMP + Diphosphate (R00089, EC 4.6.1.1). Catalysed by adenylate cyclase: Desti_1394, Desti_1632, Desti_3413, Desti_4098, Desti_4328, Desti_4470, Desti_5527.
* ATP => dATP. ATP + Formate <=> dATP + CO2 + H2O (R11634, EC 1.1.98.6). Catalysed by ribonucleoside-triphosphate reductase (formate): Desti_1283.
* Guanine => GMP. GMP + Diphosphate <=> Guanine + 5-Phospho-alpha-D-ribose 1-diphosphate (R01229, EC 2.4.2.8). Catalysed by hypoxanthine phosphoribosyltransferase: Desti_2859.
* dGTP => dGMP. dGTP + H2O <=> dGMP + Diphosphate (R01855, EC 3.6.1.-). Catalysed by XTP/dITP diphosphohydrolase: Desti_3772.
* dGMP <=> Deoxyguanosine. dGMP + H2O <=> Deoxyguanosine + Orthophosphate (R01968, EC 3.1.3.5). Catalysed by 5'/3'-nucleotidase: Desti_3627; 5'-nucleotidase / UDP-sugar diphosphatase: Desti_3770.
* dGMP <=> dGDP. ATP + dGMP <=> ADP + dGDP (R02090, EC 2.7.4.8). Catalysed by guanylate kinase: Desti_3886.
* N6-Succino-2-amino-2'-deoxyadenylate => dZMP. N6-Succino-2-amino-2'-deoxyadenylate <=> dZMP + Fumarate (R12851, EC 4.3.2.2). Catalysed by adenylosuccinate lyase: Desti_1449.
* dZMP => dZDP. dZMP + ATP <=> dZDP + ADP (R12852, EC 2.7.4.8). Catalysed by guanylate kinase: Desti_3886.
* dZDP => dZTP. dZDP + ATP <=> dZTP + ADP (R12853, EC 2.7.4.6). Catalysed by nucleoside-diphosphate kinase: Desti_1125.
* Deoxyguanosine <=> Guanine. Deoxyguanosine + Orthophosphate <=> Guanine + 2-Deoxy-D-ribose 1-phosphate (R01969, EC 2.4.2.1). Catalysed by purine-nucleoside phosphorylase: Desti_3208.
* dGTP => Deoxyguanosine. dGTP + H2O <=> Deoxyguanosine + Triphosphate (R01856, EC 3.1.5.1). Catalysed by dGTPase: Desti_1583.
* GTP => GMP. GTP + H2O <=> GMP + Diphosphate (R00426, EC 3.6.1.9). Catalysed by nucleoside triphosphate diphosphatase: Desti_3787.
* GTP => Guanosine 3'-diphosphate 5'-triphosphate. ATP + GTP <=> AMP + Guanosine 3'-diphosphate 5'-triphosphate (R00429, EC 2.7.6.5). Catalysed by GTP diphosphokinase / guanosine-3',5'-bis(diphosphate) 3'-diphosphatase: Desti_3824.
* Guanosine 3',5'-bis(diphosphate) <=> GDP. Guanosine 3',5'-bis(diphosphate) + H2O <=> GDP + Diphosphate (R00336, EC 3.1.7.2). Catalysed by GTP diphosphokinase / guanosine-3',5'-bis(diphosphate) 3'-diphosphatase: Desti_3824.
* GTP => 3',5'-Cyclic GMP. GTP <=> 3',5'-Cyclic GMP + Diphosphate (R00434, EC 4.6.1.1). Catalysed by adenylate cyclase: Desti_1394, Desti_1632, Desti_3413, Desti_4098, Desti_4328, Desti_4470, Desti_5527.
* GTP => dGTP. GTP + Formate <=> dGTP + CO2 + H2O (R11633, EC 1.1.98.6). Catalysed by ribonucleoside-triphosphate reductase (formate): Desti_1283.
* IDP <=> ITP. ATP + IDP <=> ADP + ITP (R00722, EC 2.7.4.6). Catalysed by nucleoside-diphosphate kinase: Desti_1125.
* ITP => IMP. ITP + H2O <=> IMP + Diphosphate (R00720, EC 3.6.1.66). Catalysed by XTP/dITP diphosphohydrolase: Desti_3772; nucleoside triphosphate diphosphatase: Desti_3787.
* ADP-ribose => D-Ribose 5-phosphate. ADP-ribose + H2O <=> AMP + D-Ribose 5-phosphate (R01054, EC 3.6.1.13, 3.6.1.-). Catalysed by ADP-ribose diphosphatase: Desti_4525.
* XTP => Xanthosine 5'-phosphate. XTP + H2O <=> Xanthosine 5'-phosphate + Diphosphate (R02720, EC 3.6.1.66). Catalysed by XTP/dITP diphosphohydrolase: Desti_3772.
* dIDP <=> dITP. ATP + dIDP <=> ADP + dITP (R03530, EC 2.7.4.6). Catalysed by nucleoside-diphosphate kinase: Desti_1125.
* dITP => 2'-Deoxyinosine 5'-phosphate. dITP + H2O <=> 2'-Deoxyinosine 5'-phosphate + Diphosphate (R03531, EC 3.6.1.66). Catalysed by XTP/dITP diphosphohydrolase: Desti_3772.
* 3'-AMP => Adenosine. 3'-AMP + H2O <=> Adenosine + Orthophosphate (R01562, EC 3.1.3.6). Catalysed by 5'/3'-nucleotidase: Desti_3627.
* Guanosine 3'-phosphate => Guanosine. Guanosine 3'-phosphate + H2O <=> Guanosine + Orthophosphate (R02148, EC 3.1.3.6). Catalysed by 5'/3'-nucleotidase: Desti_3627.
* Sulfate => Adenylyl sulfate. ATP + Sulfate <=> Diphosphate + Adenylyl sulfate (R00529, EC 2.7.7.4). Catalysed by sulfate adenylyltransferase: Desti_4062.
* Adenylyl sulfate => P1,P4-Bis(5'-adenosyl)tetraphosphate. Adenylyl sulfate + ATP <=> Sulfate + P1,P4-Bis(5'-adenosyl)tetraphosphate (R01618, EC 2.7.7.53). Catalysed by ATP adenylyltransferase: Desti_4015.

## Compounds on the reference map, across all species
ATP; ADP; CO2; Ammonia; AMP; GDP; Glycine; DNA; GTP; RNA; Glyoxylate; 3'-Phosphoadenylyl sulfate; Adenosine 3',5'-bisphosphate; Sulfate; L-Glutamine; ITP; Urea; IDP; D-Ribose 5-phosphate; 5-Phospho-alpha-D-ribose 1-diphosphate; IMP; dATP; GMP; Adenine; Carbamoyl phosphate; dADP; Oxalate; Adenosine; Adenylyl sulfate; Guanine; Hypoxanthine; dGTP; HCO3-; Inosine; ADP-ribose; Deoxyguanosine; dAMP; dGDP; dGMP; Urate; Xanthine; Guanosine; Allantoate; Deoxyadenosine; 3',5'-Cyclic AMP; (S)-Ureidoglycolate; alpha-D-Ribose 1-phosphate; Xanthosine 5'-phosphate; XTP; Oxalureate; 3',5'-Cyclic GMP; Guanosine 3',5'-bis(diphosphate); P1,P4-Bis(5'-adenosyl)tetraphosphate; P1,P4-Bis(5'-guanosyl) tetraphosphate; dIDP; dITP; 3'-AMP; Oxamate; Xanthosine; (S)-Ureidoglycine; (R)(-)-Allantoin; (S)-Allantoin; 2',3'-Cyclic AMP; N-Formiminoglycine; 5-Phosphoribosylamine; Aminoimidazole ribotide; Adenosine tetraphosphate; Inosine 5'-tetraphosphate; N6-(1,2-Dicarboxyethyl)-AMP; 5'-Phosphoribosylglycinamide; 5-Amino-4-imidazolecarboxyamide; 5'-Phosphoribosyl-N-formylglycinamide; P1,P4-Bis(5'-xanthosyl) tetraphosphate; Guanosine 3'-diphosphate 5'-triphosphate; 2-(Formamido)-N1-(5'-phosphoribosyl)acetamidine; 1-(5'-Phosphoribosyl)-5-amino-4-imidazolecarboxamide; 1-(5'-Phosphoribosyl)-5-formamido-4-imidazolecarboxamide; 1-(5-Phospho-D-ribosyl)-5-amino-4-imidazolecarboxylate; 1-(5'-Phosphoribosyl)-5-amino-4-(N-succinocarboxamide)-imidazole; 5-Aminoimidazole; Deoxyinosine; Urate-3-ribonucleoside; 5-Ureido-4-imidazole carboxylate; 5-Amino-4-imidazole carboxylate; Acetyl adenylate; Guanosine 3'-phosphate; 2',3'-Cyclic GMP; Imidazolone; 2'-Deoxyinosine 5'-phosphate; P1,P3-Bis(5'-adenosyl) triphosphate; 5'-Benzoylphosphoadenosine; 5'-Butyrylphosphoinosine; 5-Hydroxyisourate; 5-Hydroxy-2-oxo-4-ureido-2,5-dihydro-1H-imidazole-5-carboxylate; 5-Carboxyamino-1-(5-phospho-D-ribosyl)imidazole; N6-Succino-2-amino-2'-deoxyadenylate; dZMP; dZDP; dZTP; 8-Hydroxyadenine; 2,8-Dihydroxyadenine

## Modules complete in this genome
* Adenine ribonucleotide biosynthesis, IMP => ADP,ATP (M00049)
* Guanine ribonucleotide biosynthesis, IMP => GDP,GTP (M00050)
* PRPP biosynthesis, ribose-5P => PRPP (M00005)
* Adenine ribonucleotide degradation, AMP => Urate (M00958)

## Related pathways
* Pentose phosphate pathway; Arginine biosynthesis; Alanine, aspartate and glutamate metabolism; Glycine, serine and threonine metabolism; Histidine metabolism; Glyoxylate and dicarboxylate metabolism; Thiamine metabolism; Riboflavin metabolism; Folate biosynthesis
